Terpenoid backbone biosynthesis - Arabidopsis thaliana (thale cress)
KEGG pathway ath00900
Organism: Arabidopsis thaliana (thale cress) (Eukaryotes > Plants > Eudicots > Mustard family)
Class: Metabolism > Metabolism of terpenoids and polyketides

Terpenoids, also known as isoprenoids, are a large class of natural products consisting of isoprene (C5) units. There are two biosynthetic pathways, the mevalonate pathway and the non-mevalonate pathway or the MEP/DOXP pathway, for the terpenoid building blocks: isopentenyl diphosphate (IPP) and dimethylallyl diphosphate (DMAPP). The action of prenyltransferases then generates higher-order building blocks: geranyl diphosphate (GPP), farsenyl diphosphate (FPP), and geranylgeranyl diphosphate (GGPP), which are the precursors of monoterpenoids (C10), sesquiterpenoids (C15), and diterpenoids (C20), respectively. Condensation of these building blocks gives rise to the precursors of sterols (C30) and carotenoids (C40). The MEP/DOXP pathway is absent in higher animals and fungi, but in green plants the MEP/DOXP and mevalonate pathways co-exist in separate cellular compartments. The MEP/DOXP pathway, operating in the plastids, is responsible for the formation of essential oil monoterpenes and linalyl acetate, some sesquiterpenes, diterpenes, and carotenoids and phytol. The mevalonate pathway, operating in the cytosol, gives rise to triterpenes, sterols, and most sesquiterpenes.

## C5 isoprenoid biosynthesis, non-mevalonate pathway (module M00096, complete in this genome)
1. D-Glyceraldehyde 3-phosphate + Pyruvate <=> 1-Deoxy-D-xylulose 5-phosphate. Pyruvate + D-Glyceraldehyde 3-phosphate <=> 1-Deoxy-D-xylulose 5-phosphate + CO2 (R05636, EC 2.2.1.7). Catalysed by 1-deoxy-D-xylulose-5-phosphate synthase: DXPS1 (AT3G21500), CLA1 (AT4G15560), DXPS3 (AT5G11380).
2. 1-Deoxy-D-xylulose 5-phosphate => 2-C-Methyl-D-erythritol 4-phosphate. 2-C-Methyl-D-erythritol 4-phosphate + NADP+ <=> 1-Deoxy-D-xylulose 5-phosphate + NADPH + H+ (R05688, EC 1.1.1.267). Catalysed by 1-deoxy-D-xylulose-5-phosphate reductoisomerase: DXR (AT5G62790).
3. 2-C-Methyl-D-erythritol 4-phosphate => 4-(Cytidine 5'-diphospho)-2-C-methyl-D-erythritol. 2-C-Methyl-D-erythritol 4-phosphate + CTP <=> 4-(Cytidine 5'-diphospho)-2-C-methyl-D-erythritol + Diphosphate (R05633, EC 2.7.7.60). Catalysed by 2-C-methyl-D-erythritol 4-phosphate cytidylyltransferase: ISPD (AT2G02500).
4. 4-(Cytidine 5'-diphospho)-2-C-methyl-D-erythritol => 2-Phospho-4-(cytidine 5'-diphospho)-2-C-methyl-D-erythritol. 4-(Cytidine 5'-diphospho)-2-C-methyl-D-erythritol + ATP <=> 2-Phospho-4-(cytidine 5'-diphospho)-2-C-methyl-D-erythritol + ADP (R05634, EC 2.7.1.148). Catalysed by 4-diphosphocytidyl-2-C-methyl-D-erythritol kinase: CDPMEK (AT2G26930).
5. 2-Phospho-4-(cytidine 5'-diphospho)-2-C-methyl-D-erythritol => 2-C-Methyl-D-erythritol 2,4-cyclodiphosphate. 2-Phospho-4-(cytidine 5'-diphospho)-2-C-methyl-D-erythritol <=> 2-C-Methyl-D-erythritol 2,4-cyclodiphosphate + CMP (R05637, EC 4.6.1.12). Catalysed by 2-C-methyl-D-erythritol 2,4-cyclodiphosphate synthase: ISPF (AT1G63970).
6. 2-C-Methyl-D-erythritol 2,4-cyclodiphosphate => 1-Hydroxy-2-methyl-2-butenyl 4-diphosphate. 2-C-Methyl-D-erythritol 2,4-cyclodiphosphate + 2 Reduced ferredoxin <=> 1-Hydroxy-2-methyl-2-butenyl 4-diphosphate + H2O + 2 Oxidized ferredoxin (R08689, EC 1.17.7.1). Catalysed by (E)-4-hydroxy-3-methylbut-2-enyl-diphosphate synthase: HDS (AT5G60600). Alternatively: 1-Hydroxy-2-methyl-2-butenyl 4-diphosphate + H2O + Oxidized flavodoxin <=> 2-C-Methyl-D-erythritol 2,4-cyclodiphosphate + Reduced flavodoxin (R10859, EC 1.17.7.3). Catalysed by (E)-4-hydroxy-3-methylbut-2-enyl-diphosphate synthase: HDS.
7. 1-Hydroxy-2-methyl-2-butenyl 4-diphosphate => Isopentenyl diphosphate. 1-Hydroxy-2-methyl-2-butenyl 4-diphosphate + 2 Reduced ferredoxin + 2 H+ <=> Isopentenyl diphosphate + 2 Oxidized ferredoxin + H2O (R05884, EC 1.17.7.4). Catalysed by 4-hydroxy-3-methylbut-2-en-1-yl diphosphate reductase: HDR (AT4G34350).
8. Isopentenyl diphosphate <=> Dimethylallyl diphosphate (R01123, EC 5.3.3.2). Catalysed by isopentenyl-diphosphate Delta-isomerase: IPP2 (AT3G02780), IPP1 (AT5G16440).

## C5 isoprenoid biosynthesis, mevalonate pathway (module M00095, complete in this genome)
1. Acetyl-CoA <=> Acetoacetyl-CoA. 2 Acetyl-CoA <=> CoA + Acetoacetyl-CoA (R00238, EC 2.3.1.9). Catalysed by acetyl-CoA C-acetyltransferase: AACT1 (AT5G47720), ACAT2 (AT5G48230).
2. Acetoacetyl-CoA + Acetyl-CoA => (S)-3-Hydroxy-3-methylglutaryl-CoA. (S)-3-Hydroxy-3-methylglutaryl-CoA + CoA <=> Acetyl-CoA + H2O + Acetoacetyl-CoA (R01978, EC 2.3.3.10). Catalysed by hydroxymethylglutaryl-CoA synthase: HMGS (AT4G11820).
3. (S)-3-Hydroxy-3-methylglutaryl-CoA => (R)-Mevalonate. (R)-Mevalonate + CoA + 2 NADP+ <=> (S)-3-Hydroxy-3-methylglutaryl-CoA + 2 NADPH + 2 H+ (R02082, EC 1.1.1.34). Catalysed by hydroxymethylglutaryl-CoA reductase (NADPH): HMG1 (AT1G76490), HMG2 (AT2G17370).
4. (R)-Mevalonate => (R)-5-Phosphomevalonate. ATP + (R)-Mevalonate <=> ADP + (R)-5-Phosphomevalonate (R02245, EC 2.7.1.36). Catalysed by mevalonate kinase: MK (AT5G27450).
5. (R)-5-Phosphomevalonate => (R)-5-Diphosphomevalonate. ATP + (R)-5-Phosphomevalonate <=> ADP + (R)-5-Diphosphomevalonate (R03245, EC 2.7.4.2). Catalysed by phosphomevalonate kinase: AT1G31910.
6. (R)-5-Diphosphomevalonate => Isopentenyl diphosphate. ATP + (R)-5-Diphosphomevalonate <=> ADP + Orthophosphate + Isopentenyl diphosphate + CO2 (R01121, EC 4.1.1.33). Catalysed by diphosphomevalonate decarboxylase: MVD1 (AT2G38700), AT3G54250.
7. Isopentenyl diphosphate <=> Dimethylallyl diphosphate. Reaction R01123 (IPP2, IPP1), as in step 8 of module M00096.

## C10-C20 isoprenoid biosynthesis, bacteria (module M00364, complete in this genome)
1. Dimethylallyl diphosphate + Isopentenyl diphosphate => Geranyl diphosphate. Dimethylallyl diphosphate + Isopentenyl diphosphate <=> Diphosphate + Geranyl diphosphate (R01658, EC 2.5.1.1). Catalysed by farnesyl diphosphate synthase: FPS2 (AT4G17190), FPS1 (AT5G47770); geranylgeranyl diphosphate synthase, type II: GGPS6 (AT1G49530), AT2G18620, GGPS4 (AT2G18640), GGPS2 (AT2G23800), AT3G14510, AT3G14530, GGPS3 (AT3G14550), AT3G20160, AT3G29430, AT3G32040, GGPS1 (AT4G36810), GGR (AT4G38460); geranyl diphosphate synthase: GPS1 (AT2G34630).
2. Geranyl diphosphate + Isopentenyl diphosphate => trans,trans-Farnesyl diphosphate. Geranyl diphosphate + Isopentenyl diphosphate <=> Diphosphate + trans,trans-Farnesyl diphosphate (R02003, EC 2.5.1.10). Catalysed by farnesyl diphosphate synthase: FPS2, FPS1; geranylgeranyl diphosphate synthase, type II: GGPS6, AT2G18620, GGPS4, GGPS2, AT3G14510, AT3G14530, GGPS3, AT3G20160, AT3G29430, AT3G32040, GGPS1, GGR.
3. trans,trans-Farnesyl diphosphate + Isopentenyl diphosphate => Geranylgeranyl diphosphate. trans,trans-Farnesyl diphosphate + Isopentenyl diphosphate <=> Diphosphate + Geranylgeranyl diphosphate (R02061, EC 2.5.1.29). Catalysed by geranylgeranyl diphosphate synthase, type II: GGPS6, AT2G18620, GGPS4, GGPS2, AT3G14510, AT3G14530, GGPS3, AT3G20160, AT3G29430, AT3G32040, GGPS1, GGR.

## Further reactions
  Isopentenyl phosphate => Isopentenyl diphosphate. ATP + Isopentenyl phosphate <=> ADP + Isopentenyl diphosphate (R10093, EC 2.7.4.26). Catalysed by isopentenyl phosphate kinase: AT1G26640.
  1-Hydroxy-2-methyl-2-butenyl 4-diphosphate => Dimethylallyl diphosphate. Dimethylallyl diphosphate + 2 Oxidized ferredoxin + H2O <=> 1-Hydroxy-2-methyl-2-butenyl 4-diphosphate + 2 Reduced ferredoxin + 2 H+ (R08210, EC 1.17.7.4). Catalysed by 4-hydroxy-3-methylbut-2-en-1-yl diphosphate reductase: HDR.
  Geranyl diphosphate => all-trans-Nonaprenyl diphosphate. Geranyl diphosphate + 7 Isopentenyl diphosphate <=> all-trans-Nonaprenyl diphosphate + 7 Diphosphate (R09250, EC 2.5.1.84). Catalysed by all-trans-nonaprenyl-diphosphate synthase: SPS2 (AT1G17050), SPS1 (AT1G78510).
  trans,trans-Farnesyl diphosphate => ditrans,polycis-Polyprenyl diphosphate. trans,trans-Farnesyl diphosphate + n Isopentenyl diphosphate <=> ditrans,polycis-Polyprenyl diphosphate + n Diphosphate (R05556, EC 2.5.1.87). Catalysed by ditrans,polycis-polyprenyl diphosphate synthase: LEW1 (AT1G11755), cPT1 (AT2G17570), AT2G23400, CPT (AT2G23410), cPT4 (AT5G58770), cPT5 (AT5G58780), cPT6 (AT5G58782), AT5G58784, cPT8 (AT5G60500), cPT9 (AT5G60510).
  (2E,6E)-Farnesol => trans,trans-Farnesyl phosphate. (2E,6E)-Farnesol + CTP <=> trans,trans-Farnesyl phosphate + CDP (R09849, EC 2.7.1.216). Catalysed by farnesol kinase: FOLK (AT5G58560).
  trans,trans-Farnesyl diphosphate => S-Farnesyl protein. trans,trans-Farnesyl diphosphate + Protein-cysteine <=> S-Farnesyl protein + Diphosphate (R09844, EC 2.5.1.58). Catalysed by protein farnesyltransferase subunit beta: ERA1 (AT5G40280); protein farnesyltransferase/geranylgeranyltransferase type-1 subunit alpha: FTA (AT3G59380).
  S-Farnesyl protein => Protein C-terminal S-farnesyl-L-cysteine. S-Farnesyl protein + H2O <=> Protein C-terminal S-farnesyl-L-cysteine + Peptide (R09845, EC 3.4.24.84). Catalysed by STE24 endopeptidase: ATSTE24 (AT4G01320); intramembrane prenyl-peptidase: FACE2 (AT2G36305).
  Protein C-terminal S-farnesyl-L-cysteine => Protein C-terminal S-farnesyl-L-cysteine methyl ester. S-Adenosyl-L-methionine + Protein C-terminal S-farnesyl-L-cysteine <=> S-Adenosyl-L-homocysteine + Protein C-terminal S-farnesyl-L-cysteine methyl ester (R04496, EC 2.1.1.100). Catalysed by protein-S-isoprenylcysteine O-methyltransferase: ATSTE14B (AT5G08335), STE14A (AT5G23320).
  Protein C-terminal S-farnesyl-L-cysteine methyl ester => Protein C-terminal S-farnesyl-L-cysteine. Protein C-terminal S-farnesyl-L-cysteine + Methanol <=> Protein C-terminal S-farnesyl-L-cysteine methyl ester + H2O (R09846, EC 3.1.1.-). Catalysed by prenylcysteine alpha-carboxyl methylesterase: ICME-LIKE1 (AT1G26120), ICME-LIKE2 (AT3G02410), PCME (AT5G15860).
  Farnesylcysteine => 2-trans,6-trans-Farnesal. Farnesylcysteine + Oxygen + H2O <=> 2-trans,6-trans-Farnesal + L-Cysteine + Hydrogen peroxide (R09562, EC 1.8.3.5, 1.8.3.6). Catalysed by prenylcysteine oxidase / farnesylcysteine lyase: FCLY (AT5G63910).
  (2E,6E)-Farnesol <=> 2-trans,6-trans-Farnesal. (2E,6E)-Farnesol + NAD+ <=> 2-trans,6-trans-Farnesal + NADH + H+ (R10412, EC 1.1.1.354). Catalysed by NAD+-dependent farnesol dehydrogenase: FLDH (AT4G33360).
  Geranylgeranyl diphosphate => Phytyl diphosphate. Geranylgeranyl diphosphate + 3 H+ + 3 NADPH <=> Phytyl diphosphate + 3 NADP+ (R02063, EC 1.3.1.83). Catalysed by geranylgeranyl diphosphate/geranylgeranyl-bacteriochlorophyllide a reductase: AT1G74470.
  Geranylgeranyl diphosphate => all-trans-Nonaprenyl diphosphate. Geranylgeranyl diphosphate + 5 Isopentenyl diphosphate <=> all-trans-Nonaprenyl diphosphate + 5 Diphosphate (R09251, EC 2.5.1.85). Catalysed by all-trans-nonaprenyl-diphosphate synthase: SPS2, SPS1.

## Compounds on the reference map, across all species
Pyruvate; Acetyl-CoA; D-Glyceraldehyde 3-phosphate; Isopentenyl diphosphate; Dimethylallyl diphosphate; Acetoacetyl-CoA; Geranyl diphosphate; Geranylgeranyl diphosphate; (S)-3-Hydroxy-3-methylglutaryl-CoA; (R)-Mevalonate; trans,trans-Farnesyl diphosphate; (R)-5-Phosphomevalonate; (2E,6E)-Farnesol; (R)-5-Diphosphomevalonate; all-trans-Hexaprenyl diphosphate; cis-1,4-Polyisoprene; 2-trans,6-trans-Farnesal; all-trans-Nonaprenyl diphosphate; all-trans-Octaprenyl diphosphate; all-trans-Heptaprenyl diphosphate; all-trans-Pentaprenyl diphosphate; Protein C-terminal S-farnesyl-L-cysteine; di-trans,poly-cis-Undecaprenyl diphosphate; Protein C-terminal S-farnesyl-L-cysteine methyl ester; Phytyl diphosphate; ditrans,polycis-Polyprenyl diphosphate; Polyprenol; 2-C-Methyl-D-erythritol 4-phosphate; 4-(Cytidine 5'-diphospho)-2-C-methyl-D-erythritol; 2-Phospho-4-(cytidine 5'-diphospho)-2-C-methyl-D-erythritol; 1-Deoxy-D-xylulose 5-phosphate; 2-C-Methyl-D-erythritol 2,4-cyclodiphosphate; 1-Hydroxy-2-methyl-2-butenyl 4-diphosphate; Isoprene; 2-cis,6-trans-Farnesyl diphosphate; all-trans-Decaprenyl diphosphate; trans,octacis-Decaprenyl diphosphate; Farnesylcysteine; 2-cis,6-cis-Farnesyl diphosphate; tritrans,heptacis-Undecaprenyl diphosphate; trans,polycis-Polyprenyl diphosphate; S-Farnesyl protein; trans,trans-Farnesyl phosphate; Isopentenyl phosphate; (R)-Mevalonate 3-phosphate; (R)-Mevalonate 3,5-bisphosphate; trans-Anhydromevalonate 5-phosphate

## Modules complete in this genome
  C10-C20 isoprenoid biosynthesis, bacteria (M00364)
  C10-C20 isoprenoid biosynthesis, plants (M00366)
  C5 isoprenoid biosynthesis, mevalonate pathway (M00095)
  C5 isoprenoid biosynthesis, non-mevalonate pathway (M00096)

## Related pathways
  Glycolysis / Gluconeogenesis; Steroid biosynthesis; Ubiquinone and other terpenoid-quinone biosynthesis; Cysteine and methionine metabolism; N-Glycan biosynthesis; Monoterpenoid biosynthesis; Diterpenoid biosynthesis; Carotenoid biosynthesis; Zeatin biosynthesis; Sesquiterpenoid and triterpenoid biosynthesis

## References
  Lange BM and Ghassemian M. Genome organization in Arabidopsis thaliana: a survey for genes involved in isoprenoid and chlorophyll metabolism. Plant Mol Biol 51:925-48 (2003) doi:10.1023/A:1023005504702
  Saiki R et al. Characterization of solanesyl and decaprenyl diphosphate synthases in mice and humans. FEBS J 272:5606-22 (2005) doi:10.1111/j.1742-4658.2005.04956.x
  Sato M et al. The yeast RER2 gene, identified by endoplasmic reticulum protein localization mutations, encodes cis-prenyltransferase, a key enzyme in dolichol synthesis. Mol Cell Biol 19:471-83 (1999) PMID:9858571
  Vannice JC et al. Identification in Haloferax volcanii of phosphomevalonate decarboxylase and isopentenyl phosphate kinase as catalysts of the terminal enzyme reactions in an  archaeal alternate mevalonate pathway. J Bacteriol 196:1055-63 (2014) doi:10.1128/JB.01230-13
